A KEGG organism pathway
Organism: Talaromyces marneffei (Eukaryotes > Fungi > Ascomycetes > Eurotiomycetes)
Projected from a reference pathway through KEGG orthologs, so not all of it need apply to this organism.

Reactions:
- (1'S,5'S)-Averufin => 1'-Hydroxyversicolorone. (1'S,5'S)-Averufin + NADPH + H+ + Oxygen <=> 1'-Hydroxyversicolorone + NADP+ + H2O (R10476). Catalysed by averufin monooxygenase: EYB26_002533.
- Acetyl-CoA => Malonyl-CoA. ATP + Acetyl-CoA + HCO3- <=> ADP + Orthophosphate + Malonyl-CoA (R00742, EC 6.4.1.2). Catalysed by acetyl-CoA carboxylase / biotin carboxylase 1: EYB26_005751.

This pathway is Aflatoxin biosynthesis - Talaromyces marneffei.
KEGG pathway tmf00254
Class: Metabolism > Biosynthesis of other secondary metabolites
